L-cysteine biosynthesis in Diaphorina citri

Class: Amino-acid biosynthesis. Proteins placed by automatic annotation (unreviewed entries).

Other members. Genes: LOC103524609 (A0A1S3DTY5)
